Pathway: RNA polymerase - Vibrio pelagius
KEGG pathway vpg03020
Organism: Vibrio pelagius (Prokaryotes > Bacteria > other Gammaproteobacteria > Vibrio)
Projected from a reference pathway through KEGG orthologs, so not all of it need apply to this organism.
Class: Genetic Information Processing > Transcription

## Genes
rpoB (LZI70_07870): DNA-directed RNA polymerase subunit beta [K03043; EC 2.7.7.6]
rpoC (LZI70_07875): DNA-directed RNA polymerase subunit beta' [K03046; EC 2.7.7.6]
rpoA (LZI70_08585): DNA-directed RNA polymerase subunit alpha [K03040; EC 2.7.7.6]
rpoZ (LZI70_06265): DNA-directed RNA polymerase subunit omega [K03060; EC 2.7.7.6]
